Organism: Mus musculus
Source: Rat Genome Database disease ontology annotations
Evidence codes: ISO sequence orthology

Genes annotated directly (1):
- Mir96 (microRNA 96): ISO from ClinVar; ISO from OMIM

Disease: autosomal dominant nonsyndromic deafness 50
An autosomal dominant nonsyndromic deafness that is characterized postlingual onset in the second decade of life with flat progressive hearing loss and has material basis in mutation in the MIRN96 gene on chromosome 7q32.
Identifier: DOID:0110576
Synonyms: autosomal dominant deafness 50; autosomal dominant nonsyndromic hearing loss 50; DFNA50; MIR96-related condition
Parent terms: is a autosomal dominant nonsyndromic deafness
